A KEGG organism pathway
Organism: Flexistipes sinusarabici (Prokaryotes > Bacteria > Deferribacterota > Flexistipes)
Genes are placed on KEGG's reference pathway by orthology. The organism may not use every step.
Only part of this genome's gene assignments is listed here.

## Reactions
  Phenylacetic acid => Phenylacetyl-CoA. ATP + Phenylacetic acid + CoA <=> AMP + Diphosphate + Phenylacetyl-CoA (R02539, EC 6.2.1.30). Catalysed by phenylacetate-CoA ligase: Flexsi_1191.
  Phenylpyruvate <=> L-Phenylalanine. L-Phenylalanine + 2-Oxoglutarate <=> Phenylpyruvate + L-Glutamate (R00694, EC 2.6.1.1, 2.6.1.9). Catalysed by aspartate aminotransferase: Flexsi_2202; histidinol-phosphate aminotransferase: Flexsi_1843.

The pathway described above: Phenylalanine metabolism - Flexistipes sinusarabici
KEGG pathway fsi00360
Class: Metabolism > Amino acid metabolism
